A KEGG organism pathway
Organism: Panthera tigris altaica (Amur tiger) (Eukaryotes > Animals > Mammals > Carnivora)
Genes are placed on KEGG's reference pathway by orthology. The organism may not use every step.

[Interactions and regulation (reference wiring, genes placed by orthology)]
HRAS activates BRAF/RAF1/ARAF.
BRAF/RAF1/ARAF activates MAP2K1/MAP2K2 by phosphorylation.
MAP2K1/MAP2K2 activates MAPK3/MAPK1 by phosphorylation.
MAPK3/MAPK1 activates RPS6KA5 by phosphorylation.
RASSF1 has lost its interaction with HRAS/KRAS/NRAS.
HRAS/KRAS/NRAS activates BRAF/RAF1/ARAF.
DAPK1/DAPK2 has lost its interaction with MAPK3/MAPK1.
MDM2 inhibits TP53.
CDKN1A has lost its interaction with the complex of CDK4 + CCND1.
The complex of CDK4 + CCND1 phosphorylates RB1.
E2F1/E2F2/E2F3 dissociates from RB1.
EGF activates ERBB2 and EGFR.

[Genes]
102951453: interstitial collagenase-like [K01388; EC 3.4.24.7]
MMP1 (102970572): matrix metallopeptidase 1 [K01388; EC 3.4.24.7]
MMP2 (102956398): matrix metallopeptidase 2 [K01398; EC 3.4.24.24]
MMP9 (102959269): matrix metallopeptidase 9 [K01403; EC 3.4.24.35]
CDK4 (102970281): cyclin dependent kinase 4 [K02089; EC 2.7.11.22]
HRAS (102952119): HRas proto-oncogene, GTPase [K02833]
EGF (102959656): epidermal growth factor [K04357]
EGFR (102967370): epidermal growth factor receptor [K04361; EC 2.7.10.1]
BRAF (102951082): B-Raf proto-oncogene, serine/threonine kinase [K04365; EC 2.7.11.1]
RAF1 (102955852): Raf-1 proto-oncogene, serine/threonine kinase [K04366; EC 2.7.11.1]
MAP2K1 (102969757): mitogen-activated protein kinase kinase 1 [K04368; EC 2.7.12.2]
MAP2K2 (102956808): mitogen-activated protein kinase kinase 2 [K04369; EC 2.7.12.2]
MAPK3 (102960964): mitogen-activated protein kinase 3 [K04371; EC 2.7.11.24]
MAPK1 (102964841): mitogen-activated protein kinase 1 [K04371; EC 2.7.11.24]
MYC (102954147): v-myc avian myelocytomatosis viral oncogene homolog [K04377]
RPS6KA5 (102952316): ribosomal protein S6 kinase A5 [K04445; EC 2.7.11.1]
TP53 (102962571): tumor protein p53 [K04451]
CCND1 (102959906): cyclin D1 [K04503]
ERBB2 (102961961): erb-b2 receptor tyrosine kinase 2 [K05083; EC 2.7.10.1]
VEGFA (102954556): vascular endothelial growth factor A [K05448]
CDH1 (102949516): cadherin 1 [K05689]
102971532: cadherin-1-like [K05689]
SRC (102968822): SRC proto-oncogene, non-receptor tyrosine kinase [K05704; EC 2.7.10.2]
RB1 (102952365): RB transcriptional corepressor 1 [K06618]
E2F3 (102948948): E2F transcription factor 3 [K06620]
CDKN1A (102964051): cyclin dependent kinase inhibitor 1A [K06625]
MDM2 (102965880): MDM2 proto-oncogene [K06643; EC 2.3.2.27]
KRAS (102957350): KRAS proto-oncogene, GTPase [K07827]
NRAS (102952980): neuroblastoma RAS viral oncogene homolog [K07828]
HBEGF (102950862): heparin binding EGF like growth factor [K08523]
DAPK1 (102951891): death associated protein kinase 1 [K08803; EC 2.7.11.1]
DAPK2 (102961109): death associated protein kinase 2 [K08803; EC 2.7.11.1]
ARAF (102956086): A-Raf proto-oncogene, serine/threonine kinase [K08845; EC 2.7.11.1]
E2F2 (102952251): E2F transcription factor 2 [K09389]
RASSF1 (102966666): Ras association domain-containing protein 1 [K09850]
IL8 (102953024): interleukin-8 [K10030]
102953898: interleukin-8-like [K10030]
THBS1 (102969748): thrombospondin 1 [K16857]
E2F1 (102963506): E2F transcription factor 1 [K17454]
UPK3A (102958581): uroplakin-3a [K19520]

Name of this pathway: Bladder cancer - Panthera tigris altaica (Amur tiger)
KEGG pathway ptg05219
Class: Human Diseases > Cancer: specific types
